Th17 cell differentiation pathway
Mus musculus pathway, WikiPathways WP5130
This pathway was inferred from Homo sapiens pathway WP5130.gpml (WP5130_r134675) with a 97.0% conversion rate.
Classified as: T-helper 17 cell; immune response pathway; signaling pathway

Th17 Cell differentiation and the effect of circadian network. The differentiation pathway for Th17 cell is considered and converted from the KEGG pathways database, whereas its connection with the circadian network is taken from the literature. All the references will be provided soon.

Steps of the pathway:
- Il6 leads to Il6ra (KEGG Pathway hsa04659)
- Il6ra leads to Stat3 (KEGG Pathway hsa04659)
- Rorc [nucleus] leads to (Rora, Rorc) (dashed line; KEGG Pathway hsa04659)
- Rora [nucleus] leads to (Rora, Rorc) (dashed line; KEGG Pathway hsa04659)
- Hif1a [nucleus] leads to Hif1a (dashed line; KEGG Pathway hsa04659)
- Socs3 [nucleus] inhibits Stat3 (KEGG Pathway hsa04917; PMID 31748929)
- Il23r [nucleus] leads to Il23a (dashed line; KEGG Pathway hsa04659)
- Il23a leads to Il23r (KEGG Pathway hsa04659)
- Il23r leads to Stat3 (KEGG Pathway hsa04659)
- Tgfb1 leads to Tgfbr1 (KEGG Pathway hsa04659)
- Tgfbr1 leads to Smad2 (KEGG Pathway hsa04659)
- Il1b leads to Il1b (KEGG Pathway hsa04659)
- Il1b leads to (Mapk14, Mtor) (KEGG Pathway hsa04659)
- Mtor leads to DNA [nucleus] (KEGG Pathway hsa04659)
- Irf4 [nucleus] leads to Irf4 [nucleus] (dashed line; KEGG Pathway hsa04659)
- Rora [nucleus] leads to Arntl (Bmal1) [nucleus] (KEGG Pathway hsa04710)
- Il21 [nucleus] leads to Il21 (dashed line; KEGG Pathway hsa04659)
- Il21 leads to Il21r (KEGG Pathway hsa04659)
- Il21r leads to Stat3 (KEGG Pathway hsa04659)
- Cd4 -- Lck
- Lck leads to Zap70 (KEGG Pathway hsa04659)
- Zap70 leads to Lat (KEGG Pathway hsa04659)
- Ppp3ca leads to Nfatc1 (KEGG Pathway hsa04659)
- Lat leads to Mapk1 (dashed line)
- Lat leads to Plcg1 (KEGG Pathway hsa04659)
- Lat leads to (Mapk8, Mapk14) (dashed line; KEGG Pathway hsa04659)
- Mapk1 leads to Fos (KEGG Pathway hsa04659)
- Prkcq leads to Ikbkb (dashed line; KEGG Pathway hsa04659)
- Ikbkb leads to Nfkbia (KEGG Pathway hsa04659)
- Nfkbia cleaves Nfkb1
- (Mapk8, Mapk14) leads to Jun (KEGG Pathway hsa04659)
- Cd247 -- Zap70
- Il4 leads to Il4ra (KEGG Pathway hsa04659)
- Il4ra leads to Stat6 (KEGG Pathway hsa04659)
- Gata3 [nucleus] leads to Gata3 [nucleus] (dashed line; KEGG Pathway hsa04659)
- Foxp3 [nucleus] inhibits Rorc [nucleus] (KEGG Pathway hsa04659)
- Foxp3 [nucleus] -- Runx1 [nucleus]
- Il27 leads to Il27ra (KEGG Pathway hsa04659)
- Il27ra leads to Stat1 (KEGG Pathway hsa04659)
- Tbx21 [nucleus] leads to Tbx21 [nucleus] (dashed line; KEGG Pathway hsa04659)
- Tbx21 [nucleus] inhibits Runx1 [nucleus] (KEGG Pathway hsa04659)
- Ifng leads to Ifngr1 (KEGG Pathway hsa04659)
- Ifngr1 leads to Stat1 (KEGG Pathway hsa04659)
- Il2 leads to Il2ra (KEGG Pathway hsa04659)
- Il2ra leads to Stat5a (KEGG Pathway hsa04659)
- (Cry1, Per1) inhibits (Arntl (Bmal1), Clock)
- (Cry1, Per1) leads to (Cry1, Per1) (dashed line; KEGG Pathway hsa04710)
- Nr1d1 [nucleus] inhibits Arntl (Bmal1) [nucleus] (KEGG Pathway hsa04710)
- Nr1d1 [nucleus] inhibits Nfil3 [nucleus] (PMID 29234010)
- Nfil3 [nucleus] inhibits Per1 [nucleus] (KEGG Pathway hsa04710)

Gene products (71): Socs3, Il1b, Irf4, Il22b, Hif1a, Tgfbr1, Il6, Il23r, Jak1, Rora, Il6ra, Il21, Plcg1, Rorc, Mapk14, H2-DMa, Mtor, Tgfb1, Il23a, Il21r, Tyk2, Jak2, Hsp90aa1, Stat3, Smad2, Ahr, Il17a, Il17f, Nfkbia, Jun, Fos, Nfkb1, Nfatc1, Mapk8, Mapk1, Prkcq, Zap70, Lck, Cd247, Il4ra, Il4, Lat, Cd3e, Cd3d, Tcrb, Tcra, Cd3g, Cd4, Stat6, Ppp3ca, Ikbkb, Gata3, Tbx21, Runx1, Foxp3, Rxra, Rara, Stat5a, Stat1, Il2ra, Ifngr1, Il2, Ifng, Il27ra, Il27, Nfil3, Cry1, Per1, Nr1d1, Bmal1, Clock

Diagram labels: Nucleus; DNA; IP3; Ca2+; DAG3; Antigen; ATRA
References:
- Chang, Fang-Chen (2016) A Dual Role for REV-ERB alpha in Th17 Cell Mediated Immune Response University of California, San Diego [PhD thesis].
- Chen, Wei et al. (2018) ROCK2, but not ROCK1 interacts with phosphorylated STAT3 and co-occupies TH17/TFH gene promoters in TH17-activated human T cells Scientific reports. PMID 30413785
- Tsai et al. (2020) Down-regulation of aryl hydrocarbon receptor intensifies carcinogen-induced retinal lesion via SOCS3-STAT3 signaling Cell biology and toxicology. PMID 31748929
- Sutton, Caroline E et al. (2017) Loss of the molecular clock in myeloid cells exacerbates T cell-mediated CNS autoimmune disease Nature communications. PMID 29234010